TRNA-queuosine biosynthesis in Bradyrhizobium frederickii

Class: tRNA modification. Proteins placed by automatic annotation (unreviewed entries).

Member: preQ1 synthase (EC 1.7.1.13). Genes: queF (E4K66_28295, A0A4Y9KYT3)
  7-aminomethyl-7-carbaguanine + 2 NADP(+) = 7-cyano-7-carbaguanine + 2 NADPH + 3 H(+) [RHEA:13409]
Member: tRNA-guanosine(34) preQ1 transglycosylase (EC 2.4.2.29). Genes: tgt (E4K66_30630, A0A4Y9KYL0)
  7-aminomethyl-7-carbaguanine + guanosine(34) in tRNA = 7-aminomethyl-7-carbaguanosine(34) in tRNA + guanine [RHEA:24104]
Member: S-adenosylmethionine:tRNA ribosyltransferase-isomerase (EC 2.4.99.17). Genes: queA (E4K66_28775, A0A4Y9KZW9)
  7-aminomethyl-7-carbaguanosine(34) in tRNA + S-adenosyl-L-methionine = epoxyqueuosine(34) in tRNA + adenine + L-methionine + 2 H(+) [RHEA:32155]
Member: epoxyqueuosine reductase (EC 1.17.99.6). Genes: queG (E4K66_20640, A0A4Y9L0L7)
  epoxyqueuosine(34) in tRNA + AH2 = queuosine(34) in tRNA + A + H2O [RHEA:32159]
